Organism: Daucus carota subsp. Sativus
Source: CarrotCyc enzyme list, placed on PMN pathways by enzyme name (computationally predicted pathway/genome database)

Steps:
1. S-adenosyl-L-methionine + 5-amino-1-(5-phospho-β-D-ribosyl)imidazole => 4-amino-2-methyl-5-(phosphooxymethyl)pyrimidine + 5'-deoxyadenosine + L-methionine + formate + carbon monoxide + 3 H+ (EC 4.1.99.17)
   enzyme: phosphomethylpyrimidine synthase, encoded by DCAR_007390
2. 4-amino-2-methyl-5-(phosphooxymethyl)pyrimidine + ATP => 4-amino-2-methyl-5-(diphosphooxymethyl)pyrimidine + ADP (EC 2.7.4.7)
   enzyme: phosphomethylpyrimidine kinase, encoded by DCAR_006692, DCAR_025347

Genes (3): DCAR_007390, DCAR_006692, DCAR_025347

Pathway name: 4-amino-2-methyl-5-diphosphomethylpyrimidine biosynthesis

Identifier: PWY-6890
Synonyms: HMP-PP biosynthesis
Pathway class: 4-amino-2-methyl-5-diphosphomethylpyrimidine biosynthesis
Part of: superpathway of thiamine diphosphate biosynthesis III (eukaryotes)
Linked pathways: 5-amino-1-(5-phospho-β-D-ribosyl)imidazole -> 5-Aminoimidazole Ribonucleotide Biosynthesis; 4-amino-2-methyl-5-(diphosphooxymethyl)pyrimidine -> thiamine diphosphate biosynthesis I (E. coli); 5-amino-1-(5-phospho-β-D-ribosyl)imidazole -> 5-aminoimidazole ribonucleotide biosynthesis I -> 5-aminoimidazole ribonucleotide biosynthesis II; 4-amino-2-methyl-5-(diphosphooxymethyl)pyrimidine -> thiamine diphosphate biosynthesis I (E. coli)
Evidence in the reference record: experimental

Summary (from the reference record of this pathway):
General Background Thiamin diphosphate, also known as vitamin B1, is known to play a fundamental role in energy metabolism. It is an essential cofactor for a variety of enzymes such as transketolase, pyruvate dehydrogenase, pyruvate decarboxylase, and α-ketoglutarate dehydrogenase [PMID 15326535]. Its discovery followed from the original early research on the anti-beriberi factor found in rice bran. Beriberi, a neurological disease, was particularly prevalent in Asia, where the refining of rice resulted in the removal of the thiamin-containing husk. Thiamin is synthesized de novo by microorganisms, plants and some lower eukaryotes (e.g. Plasmodium), but not by higher eukaryotes, which must obtain it through their diet. Thiamin biosynthesis is composed of the separate formation of the pyrimidine and thiazole moieties, which are subsequently coupled to form thiamine phosphate (see for example thiamine diphosphate biosynthesis II (Bacillus)). About This Pathway This pathway describes the synthesis of the pyrimidine moiety of thiamin. Starting with 5-amino-1-(5-phospho-β-D-ribosyl)imidazole, an intermdiate in purine biosynthesis, two enzymatic steps, catalyzed by ThiC and ThiD, produce 4-amino-2-methyl-5-(diphosphomethyl)pyrimidine. The first reaction is one of the most complicated rearrangement reactions known. The ThiC enzyme belongs to the radical SAM family, all members of which utilize S-adenosyl-L-methionine (SAM) to generate an 5'-deoxyadenosyl radical that in turn serves as an oxidant for a wide variety of enzymatic reactions [PMID 18953358]. The first stage of catalysis is the reduction of SAM to produce L-methionine and a 5-deoxyadenosyl radical, which is generated at the active site. The radical reacts directly with the substrate to catalyze a complex rearrangement reaction that includes two iterative hydrogen atom abstractions (which necessitates the regeneration of the radical following the first abstraction). C1' and C3' of the substrate, which are not inorporated into the product, are converted to formate and carbon monoxide, respectively [PMID 20886485]. The second enzyme, ThiD, is a simple kinase. It is a bifunctional enzyme, and can also phosphorylate 4-amino-2-methyl-5-pyrimidinemethanol, as a part of a thiamin salvage pathway (see thiamine salvage II) [PMID 14973012].
